Cchcr1
Organism: Mus musculus (translated from human by orthology)
Evidence: text mining, prediction, high-throughput screens or automatic expansion of pathway diagrams; not curated as such by hand
Identifier: G3UWS7

Text-mined or predicted regulation:
Transcription factors without a cited paper, each regulates transcription of Cchcr1: E2f4, Fos, Nfya, Nfyb [ENCODE-proximal]; Egr1, Stat1 [PAZAR, DoRothEA confidence D]; Myc [RegNetwork, TRED, DoRothEA confidence D]